Organism: Homo sapiens
Evidence: text mining, prediction, high-throughput screens or automatic expansion of pathway diagrams; not curated as such by hand

Text-mined or predicted regulation:
Transcription factors without a cited paper, each regulates transcription of [this gene product]: ARID2, E2F7, ETV4, FOXP2, MAZ, MBD1, MBD2, MBD3, NEUROD1, NR2F2, NR2F6, SREBF2, TGIF2, ZBTB7A, ZEB1, ZHX1, ZHX2 [ReMap, DoRothEA confidence D]; CEBPA [HOCOMOCO, JASPAR, PAZAR, DoRothEA confidence C]; CEBPD [HOCOMOCO, ReMap, DoRothEA confidence C]; CTCF, EGR1, ESR1, FOS, FOXA1, HNF4A, STAT1, TFAP2C [PAZAR, DoRothEA confidence D]

Intercellular roles and location: intracellular

Target: EXOC3L4
Identifier: Q17RC7
Protein name: Exocyst complex component 3-like protein 4